One subsystem of EMBL GEMs Mycobacterium litorale F4, a genome-scale metabolic model of Mycobacterium litorale F4: 4 reactions and 1 gene.
The model file names no subsystems; reactions are grouped by the subsystem or pathway that their identifiers have in BiGG, VMH, KEGG or MetaCyc, so a group may be only a fragment of its pathway.

reaction | equation | compartment | EC | gene rule | PMID
Cyanate transport via proton symport | Cyanate [extracellular space] + H+ [extracellular space] → Cyanate [cytosol] + H+ [cytosol] | several | - | - | -
D-glucarate transport via proton symport, reversible | D-Glucarate [extracellular space] + H+ [extracellular space] ⇌ D-Glucarate [cytosol] + H+ [cytosol] | several | - | WP_078019061.1 | -
3-hydroxycinnamic acid transport via proton symport, reversible | 3-hydroxycinnamic acid [extracellular space] + H+ [extracellular space] ⇌ 3-hydroxycinnamic acid [cytosol] + H+ [cytosol] | several | - | - | -
3-(3-hydroxyphenyl)propionate transport via proton symport, reversible | 3-(3-hydroxy-phenyl)propionate [extracellular space] + H+ [extracellular space] ⇌ 3-(3-hydroxy-phenyl)propionate [cytosol] + H+ [cytosol] | several | - | - | -

Subsystem: Putative Transporters